AMP biosynthesis via de novo pathway in Qipengyuania flava

Class: Purine metabolism. Proteins placed by automatic annotation (unreviewed entries).

Sub-pathway: AMP from IMP
Step 1 of 2: adenylosuccinate synthase (EC 6.3.4.4). Genes: purA (EKJ_11230, A0A222EXI6)
  IMP + L-aspartate + GTP = N(6)-(1,2-dicarboxyethyl)-AMP + GDP + phosphate + 2 H(+) [RHEA:15753]
Step 2 of 2: adenylosuccinate lyase (EC 4.3.2.2). Genes: EKJ_19930 (A0A3T1CJH4)
  N(6)-(1,2-dicarboxyethyl)-AMP = fumarate + AMP [RHEA:16853]
  (2S)-2-[5-amino-1-(5-phospho-beta-D-ribosyl)imidazole-4-carboxamido]succinate = 5-amino-1-(5-phospho-beta-D-ribosyl)imidazole-4-carboxamide + fumarate [RHEA:23920]
